One subsystem of 2490856.3 (emmamglass/ProbioticsAndWomensHealth), a genome-scale metabolic model of Paenibacillus oralis: 3 reactions and 6 genes.
The model file names no subsystems; reactions are grouped by the subsystem or pathway that their identifiers have in BiGG, VMH, KEGG or MetaCyc, so a group may be only a fragment of its pathway.
Gene identifiers with a prefix, such as mpl:Mpal_1679, appear to be sequence matches in KEGG and can belong to other species.

1. rxn07804, EC 1.-.-.-
   Trinitrotoluene + 2 NADPH + 2 H+ <=> 4-Hydroxylamino-2,6-dinitrotoluene + H2O + 2 NADP  (cytosol)
   Genes: mpl:Mpal_1679 or mup:A0256_05250 or bww:bwei_1310 or camu:CA2015_1154 or lvn:BWR22_12165 or bmur:ABE28_004020

2. rxn07807, EC 1.-.-.-
   2 NADH + 2 H+ + Trinitrotoluene <=> H2O + 2 NAD + 4-Hydroxylamino-2,6-dinitrotoluene  (cytosol)
   Genes: mpl:Mpal_1679 or mup:A0256_05250 or bww:bwei_1310 or camu:CA2015_1154 or lvn:BWR22_12165 or bmur:ABE28_004020

3. rxn07832, EC 1.-.-.-
   2 NADH + 2 H+ + Trinitrotoluene <=> 2-Hydroxylamino-4,6-dinitrotoluene + H2O + 2 NAD  (cytosol)
   Genes: mpl:Mpal_1679 or mup:A0256_05250 or bww:bwei_1310 or camu:CA2015_1154 or lvn:BWR22_12165 or bmur:ABE28_004020

Subsystem: Nitrotoluene degradation